# Nitrogen metabolism - Endozoicomonas montiporae
KEGG pathway emp00910
Organism: Endozoicomonas montiporae (Prokaryotes > Bacteria > other Gammaproteobacteria > Endozoicomonas)
The steps and any description are KEGG's general ones. This genome's genes are matched to them by orthology.
Class: Metabolism > Energy metabolism

[Dissimilatory nitrate reduction, nitrate => ammonia (module M00530, complete in this genome)]
1. Nitrate => Nitrite. Nitrite + Acceptor + H2O <=> Nitrate + Reduced acceptor (R00798, EC 1.7.99.-). Catalysed by assimilatory nitrate reductase catalytic subunit: nasA (EZMO1_1639); nitrate reductase (cytochrome): napA (EZMO1_2203); nitrate reductase (cytochrome), electron transfer subunit: napB (EZMO1_2204). Alternatively: 2 Ferrocytochrome + Nitrate <=> 2 Ferricytochrome + Nitrite + H2O (R03071, EC 1.9.6.1). Catalysed by nitrate reductase (cytochrome): napA.
2. Nitrite => Ammonia. Ammonia + 3 NAD+ + 2 H2O <=> Nitrite + 3 NADH + 3 H+ (R00787, EC 1.7.1.15). Catalysed by nitrite reductase (NADH) small subunit: nirD (EZMO1_1637).

[Further reactions]
Carbamoyl phosphate => Carbamate. ATP + Carbamate <=> ADP + Carbamoyl phosphate (R01395, EC 2.7.2.2). Catalysed by carbamate kinase: arcC1 (EZMO1_3416), arcC2 (EZMO1_3577), arcC3 (EZMO1_3756).
Ammonia => L-Glutamine. ATP + L-Glutamate + Ammonia <=> ADP + Orthophosphate + L-Glutamine (R00253, EC 6.3.1.2). Catalysed by glutamine synthetase: glnA1 (EZMO1_3501), glnA2 (EZMO1_4545).
L-Glutamate <=> Ammonia. L-Glutamate + NAD+ + H2O <=> 2-Oxoglutarate + Ammonia + NADH + H+ (R00243, EC 1.4.1.2). Catalysed by glutamate dehydrogenase: gdh (EZMO1_3012).
L-Glutamate <=> Ammonia. L-Glutamate + NADP+ + H2O <=> 2-Oxoglutarate + Ammonia + NADPH + H+ (R00248, EC 1.4.1.13, 1.4.1.4). Catalysed by glutamate dehydrogenase (NADP+): dhe4 (EZMO1_4076); glutamate synthase (NADPH) large chain: gltB (EZMO1_3930); glutamate synthase (NADPH) small chain: gltD (EZMO1_3929).
L-Glutamine => L-Glutamate. 2 L-Glutamate + NADP+ <=> L-Glutamine + 2-Oxoglutarate + NADPH + H+ (R00114, EC 1.4.1.13). Catalysed by glutamate synthase (NADPH) large chain: gltB; glutamate synthase (NADPH) small chain: gltD.
CO2 => HCO3-. HCO3- + H+ <=> CO2 + H2O (R10092, EC 4.2.1.1). Catalysed by carbonic anhydrase: can (EZMO1_0190).
2-Nitropropane => Nitrite. Ethylnitronate + Oxygen + Reduced FMN <=> Acetaldehyde + Nitrite + FMN + H2O (R00025, EC 1.13.12.16). Catalysed by nitronate monooxygenase: npd2 (EZMO1_3982).

[Other genes on the map]
nrtA (EZMO1_3488): nitrate ABC transporter periplasmic nitrate-binding protein [K15576]
nrtB (EZMO1_3489): nitrate ABC transporter permease [K15577]
nrtC (EZMO1_3490): nitrate ABC transporter ATP-binding protein [K15578; EC 7.3.2.4]

[Modules complete in this genome]
Dissimilatory nitrate reduction, nitrate => ammonia (M00530)
